Organism: Sus scrofa

Inferred computationally, by protein orthology, from the curated human pathway; names of forms and residue numbers follow that pathway's proteins.

Steps:

Step 1: FAM20C phosphorylates FAM20C substrates
105 ATP + FAM20C:FAM20C substrates => 105 ADP + FAM20C:Phosphorylated FAM20C substrates
Takes place in: endoplasmic reticulum lumen
Catalyst: FAM20C:FAM20C substrates, protein serine/threonine kinase activity (active unit: FAM20C) (EC 2.7.11.-)
Activators (+): FAM20C:FAM20A
Where:
  FAM20C:FAM20C substrates = complex of FAM20C, FAM20C substrates
  FAM20C substrates = any of ADAM10, AFP, AHSG, ALB, AMBN, AMELX, AMTN, ANO8(2-1232), APLP2, APOA1, APOA2, APOA5, APOB(28-4563), APOE, Homologues of APOL1, Homologues of APP, BMP15, BMP4, BPIFB2, C3(23-1663), C4A(20-675), CALU, CDH2, CHGB, CHRDL1, CKAP4, CP, CSF1, CST3, CCN1, DMP1, DNAJC3, ENAM, EVA1A, FGA, FGF23, FGG, FN1, FSTL1, FUCA2, F5(29-2224), GAS6, GOLM1, GPC3, HRC, HSP90B1, IGFBP1, IGFBP3, IGFBP4, Homologues of IGFBP5, IGFBP7, IL6, ITIH2, KNG1(19-644), KTN1, MEGF11(22-1786), LGALS1, LTBP1, MATN3, MBTPS1, MELTF, MEN1, MEPE, MFGE8, MGAT4A, MIA3, MSLN, MXRA8, NOTUM, NUCB1, P4HB, PCSK9, PDIA6, PENK, PNPLA2, PRKCSH, PROC, PRSS23, QSOX1, RCN1, SCG2, SCG3, SDC2, SERPINA1, SERPINC1, SERPIND1, SHISA5, SPARCL1, SPP1, SPP2, STC2, TF, A0A5G2QCF0, TIMP1, TMEM132A, TNC, VCAN, VGF, VWA1, WFS1
  Homologues of APOL1 = any of LOC100156062, LOC106510284
  Homologues of APP = any of APP(18-770)
  Homologues of IGFBP5 = any of IGFBP5
  FAM20C:Phosphorylated FAM20C substrates = complex of FAM20C, FAM20C products
  FAM20C products = any of p-ADAM10, p-AFP, p-AHSG, p-ALB, p-AMBN, phospho-AMEL (AMELX), p-AMTN, p-ANO8, p-APLP2, p-APOA1, p-APOA2, p-APOA5, phospho-APOB, p-APOE, Homologues of p-APOL1, Homologues of p-APP, phospho-BMP15, p-BMP4, phospho-BPIFB2, p-C3, p-C4A, p-CALU, p-CDH2, p-CHGB, phospho-CHRDL1, phospho-CKAP4, p-CP, p-CSF1, p-CST3, phospho-CCN1, p-DMP1, phospho-DNAJC3, p-ENAM, p-EVA1A, p-FGA, p-FGF23, p-FGG, p-FN1, p-FSTL1, p-FUCA2, phospho-F5, p-GAS6, phospho-GOLM1, p-GPC3, p-HRC, p-HSP90B1, phospho-IGFBP1, p-IGFBP3, phospho-IGFBP4, Homologues of p-IGFBP5, phospho-IGFBP7, p-IL6, phospho-ITIH2, p-KNG1, p-KTN1, phospho-MEGF11, p-LGALS1, p-LTBP1, phospho-MATN3, p-MBTPS1, p-MELTF, p-MEN1, p-MEPE, p-MFGE8, p-MGAT4A, p-MIA3, p-MSLN, phospho-MXRA8, p-NOTUM, p-NUCB1, p-P4HB, phospho-PCSK9, p-PDIA6, phospho-PENK, phospho-PNPLA2, phospho-PRKCSH, p-PROC, phospho-PRSS23, p-QSOX1, p-RCN1, p-SCG2, p-SCG3, p-SDC2, p-SERPINA1, p-SERPINC1, p-SERPIND1, p-SHISA5, p-SPARCL1, p-SPP1, p-SPP2, p-STC2, p-TF, p-TGOLN2 homologue A0A5G2QCF0, p-TIMP1, phospho-TMEM132A, p-TNC, p-VCAN, p-VGF, p-VWA1, p-WFS1
  p-ADAM10: with phosphorylated residue
  p-AFP: with phosphorylated residue
  p-AHSG: with phosphorylated residue
  p-ALB: with phosphorylated residue
  p-AMBN: with phosphorylated residue
  phospho-AMEL (AMELX): with phosphorylated residue
  p-AMTN: with phosphorylated residue
  p-ANO8: with phosphorylated residue
  p-APLP2: with phosphorylated residue
  p-APOA1: with phosphorylated residue
  p-APOA2: with phosphorylated residue
  p-APOA5: with phosphorylated residue
  phospho-APOB: with phosphorylated residue
  p-APOE: with phosphorylated residue
  Homologues of p-APOL1 = any of phospho-LOC100156062, phospho-LOC106510284
  phospho-LOC100156062: with phosphorylated residue
  phospho-LOC106510284: with phosphorylated residue
  Homologues of p-APP = any of p-APP
  p-APP: with phosphorylated residue
  phospho-BMP15: with phosphorylated residue
  p-BMP4: with phosphorylated residue
  phospho-BPIFB2: with phosphorylated residue
  p-C3: with phosphorylated residue
  p-C4A: with phosphorylated residue
  p-CALU: with phosphorylated residue
  p-CDH2: with phosphorylated residue
  p-CHGB: with phosphorylated residue
  phospho-CHRDL1: with phosphorylated residue
  phospho-CKAP4: with phosphorylated residue
  p-CP: with phosphorylated residue
  p-CSF1: with phosphorylated residue
  p-CST3: with phosphorylated residue
  phospho-CCN1: with phosphorylated residue
  p-DMP1: with phosphorylated residue
  phospho-DNAJC3: with phosphorylated residue
  p-ENAM: with phosphorylated residue
  p-EVA1A: with phosphorylated residue
  p-FGA: with phosphorylated residue
  p-FGF23: with phosphorylated residue
  p-FGG: with phosphorylated residue
  p-FN1: with phosphorylated residue
  p-FSTL1: with phosphorylated residue
  p-FUCA2: with phosphorylated residue
  phospho-F5: with phosphorylated residue
  p-GAS6: with phosphorylated residue
  phospho-GOLM1: with phosphorylated residue
  p-GPC3: with phosphorylated residue
  p-HRC: with phosphorylated residue
  p-HSP90B1: with phosphorylated residue
  phospho-IGFBP1: with phosphorylated residue
  p-IGFBP3: with phosphorylated residue
  phospho-IGFBP4: with phosphorylated residue
  Homologues of p-IGFBP5 = any of phospho-IGFBP5
  phospho-IGFBP5: with phosphorylated residue
  phospho-IGFBP7: with phosphorylated residue
  p-IL6: with phosphorylated residue
  phospho-ITIH2: with phosphorylated residue
  p-KNG1: with phosphorylated residue
  p-KTN1: with phosphorylated residue
  phospho-MEGF11: with phosphorylated residue
  p-LGALS1: with phosphorylated residue
  p-LTBP1: with phosphorylated residue
  phospho-MATN3: with phosphorylated residue
  p-MBTPS1: with phosphorylated residue
  p-MELTF: with phosphorylated residue
  p-MEN1: with phosphorylated residue
  p-MEPE: with phosphorylated residue
  p-MFGE8: with phosphorylated residue
  p-MGAT4A: with phosphorylated residue
  p-MIA3: with phosphorylated residue
  p-MSLN: with phosphorylated residue
  phospho-MXRA8: with phosphorylated residue
  p-NOTUM: with phosphorylated residue
  p-NUCB1: with phosphorylated residue
  p-P4HB: with phosphorylated residue
  phospho-PCSK9: with phosphorylated residue
  p-PDIA6: with phosphorylated residue
  phospho-PENK: with phosphorylated residue
  phospho-PNPLA2: with phosphorylated residue
  phospho-PRKCSH: with phosphorylated residue
  p-PROC: with phosphorylated residue
  phospho-PRSS23: with phosphorylated residue
  p-QSOX1: with phosphorylated residue
  p-RCN1: with phosphorylated residue
  p-SCG2: with phosphorylated residue
  p-SCG3: with phosphorylated residue
  p-SDC2: with phosphorylated residue
  p-SERPINA1: with phosphorylated residue
  p-SERPINC1: with phosphorylated residue
  p-SERPIND1: with phosphorylated residue
  p-SHISA5: with phosphorylated residue
  p-SPARCL1: with phosphorylated residue
  p-SPP1: with phosphorylated residue
  p-SPP2: with phosphorylated residue
  p-STC2: with phosphorylated residue
  p-TF: with phosphorylated residue
  p-TGOLN2 homologue A0A5G2QCF0: with phosphorylated residue
  p-TIMP1: with phosphorylated residue
  phospho-TMEM132A: with phosphorylated residue
  p-TNC: with phosphorylated residue
  p-VCAN: with phosphorylated residue
  p-VGF: with phosphorylated residue
  p-VWA1: with phosphorylated residue
  p-WFS1: with phosphorylated residue
  FAM20C:FAM20A = complex of FAM20C, FAM20A
PMID: 22582013, 26091039, 25789606

Participating genes (103): A0A5G2QCF0, ADAM10, AFP, AHSG, ALB, AMBN, AMELX, AMTN, ANO8, APLP2, APOA1, APOA2, APOA5, APOB, APOE, APP, BMP15, BMP4, BPIFB2, C3, C4A, CALU, CCN1, CDH2, CHGB, CHRDL1, CKAP4, CP, CSF1, CST3, DMP1, DNAJC3, ENAM, EVA1A, F5, FAM20A, FAM20C, FGA, FGF23, FGG, FN1, FSTL1, FUCA2, GAS6, GOLM1, GPC3, HRC, HSP90B1, IGFBP1, IGFBP3, IGFBP4, IGFBP5, IGFBP7, IL6, ITIH2, KNG1, KTN1, LGALS1, LOC100156062, LOC106510284, LTBP1, MATN3, MBTPS1, MEGF11, MELTF, MEN1, MEPE, MFGE8, MGAT4A, MIA3, MSLN, MXRA8, NOTUM, NUCB1, P4HB, PCSK9, PDIA6, PENK, PNPLA2, PRKCSH, PROC, PRSS23, QSOX1, RCN1, SCG2, SCG3, SDC2, SERPINA1, SERPINC1, SERPIND1, SHISA5, SPARCL1, SPP1, SPP2, STC2, TF, TIMP1, TMEM132A, TNC, VCAN, VGF, VWA1, WFS1

These steps make up the pathway: Post-translational protein phosphorylation
Reactome R-SSC-8957275

Part of: Post-translational protein modification

PMID: 25862977